Murein Recycling in Aeromonas simiae CIP 107798
Subsystem of EMBL GEMs Aeromonas simiae CIP 107798, a genome-scale metabolic model of Aeromonas simiae CIP 107798. It holds 28 reactions and 29 genes.
The model file names no subsystems; reactions are grouped by the subsystem or pathway that their identifiers have in BiGG, VMH, KEGG or MetaCyc, so a group may be only a fragment of its pathway.

reaction | equation | compartment | EC | gene rule | PMID
L-alanyl-gamma-glutamate epimerase | L-alanine-D-glutamate <=> L-alanine-L-glutamate | cytosol | 5.1.1.20 | - | -
L-alanyl-gamma-L-glutamate peptidase | L-alanine-L-glutamate + H2O => L-Alanine + L-Glutamate | cytosol | 3.4.13.18 | WP_042046898.1 | -
Murein D,D-endopeptidase (murein3px4p) (periplasm) | H2O + Two disacharide linked murein units, tripeptide crosslinked tetrapeptide (A2pm->D-ala) (middle of chain) => Two linked disacharide tetrapeptide and tripeptide murein units (uncrosslinked, middle of chain) | periplasm | - | WP_042046146.1 or WP_042047358.1 or WP_042047524.1 | -
Murein lytic transglycosylase (murein4p3p) (periplasm) | Two linked disacharide tetrapeptide and tripeptide murein units (uncrosslinked, middle of chain) => N-Acetyl-D-glucosamine(anhydrous)N-Acetylmuramyl-tripeptide + N-Acetyl-D-glucosamine(anhydrous)N-Acetylmuramyl-tetrapeptide | periplasm | - | WP_042044715.1 or WP_042044732.1 or WP_042044843.1 or WP_042045559.1 or WP_042047014.1 or WP_042047377.1 or WP_084214750.1 | -
N-Acetyl-D-glucosamine(anhydrous)N-Acetylmuramyl-tripeptide amidase (periplasm) | N-Acetyl-D-glucosamine(anhydrous)N-Acetylmuramyl-tripeptide + H2O => L-alanine-D-glutamate-meso-2,6-diaminoheptanedioate + N-Acetyl-D-glucosamine(anhydrous)N-Acetylmuramic acid | periplasm | - | WP_042044977.1 | -
Tripeptide (LalaDgluMdap) transport via ABC system (periplasm) | ATP [cytosol] + H2O [cytosol] + L-alanine-D-glutamate-meso-2,6-diaminoheptanedioate [periplasm] => L-alanine-D-glutamate-meso-2,6-diaminoheptanedioate [cytosol] + ADP [cytosol] + H+ [cytosol] + Phosphate [cytosol] | several | - | WP_042046084.1 and WP_042046085.1 and WP_042046087.1 and WP_042046088.1 and WP_042046446.1 | -
UDP-N-acetylmuramate:L-alanyl-gamma-D-glutamyl-meso-diaminopimelate ligase | L-alanine-D-glutamate-meso-2,6-diaminoheptanedioate + ATP + UDP-N-acetylmuramate => ADP + H+ + Phosphate + UDP-N-acetylmuramoyl-L-alanyl-D-gamma-glutamyl-meso-2,6-diaminopimelate | cytosol | - | WP_042048258.1 | -
GlcNAc-anhMurNAc transport in via proton symport (periplasm) | N-Acetyl-D-glucosamine(anhydrous)N-Acetylmuramic acid [periplasm] + H+ [periplasm] => N-Acetyl-D-glucosamine(anhydrous)N-Acetylmuramic acid [cytosol] + H+ [cytosol] | several | - | WP_042045137.1 | -
N-Acetyl-D-glucosamine(anhydrous)N-Acetylmuramyl beta -1,4-N-acetylglucosaminidase | N-Acetyl-D-glucosamine(anhydrous)N-Acetylmuramic acid + H2O => N-Acetyl-D-glucosamine + 1,6-anhydrous-N-Acetylmuramate | cytosol | - | - | -
N-acetylglucosamine kinase | N-Acetyl-D-glucosamine + ATP => N-Acetyl-D-glucosamine 6-phosphate + ADP + H+ | cytosol | 2.7.1.59 | WP_042048079.1 | -
1,6-anhydrous-N-Acetylmuramate kinase | 1,6-anhydrous-N-Acetylmuramate + ATP + H2O => N-acetylmuramate 6-phosphate + ADP + H+ | cytosol | - | WP_042046615.1 | -
GlcNAc-anhMurNAc tripeptide transport in via proton symport (periplasm) | N-Acetyl-D-glucosamine(anhydrous)N-Acetylmuramyl-tripeptide [periplasm] + H+ [periplasm] => N-Acetyl-D-glucosamine(anhydrous)N-Acetylmuramyl-tripeptide [cytosol] + H+ [cytosol] | several | - | WP_042045137.1 | -
N-Acetyl-D-glucosamine(anhydrous)N-Acetylmuramyl-tripeptide amidase | N-Acetyl-D-glucosamine(anhydrous)N-Acetylmuramyl-tripeptide + H2O => L-alanine-D-glutamate-meso-2,6-diaminoheptanedioate + N-Acetyl-D-glucosamine(anhydrous)N-Acetylmuramic acid | cytosol | - | WP_042047838.1 | -
N-Acetyl-D-glucosamine(anhydrous)N-Acetylmuramyl-tripeptide beta -1,4-N-acetylglucosaminidase | N-Acetyl-D-glucosamine(anhydrous)N-Acetylmuramyl-tripeptide + H2O => N-Acetyl-D-glucosamine + 1,6-anhydrous-N-Acetylmuramyl-tripeptide | cytosol | - | - | -
Anhydrous-N-Acetylmuramyl-tripeptide amidase | 1,6-anhydrous-N-Acetylmuramyl-tripeptide + H2O => L-alanine-D-glutamate-meso-2,6-diaminoheptanedioate + 1,6-anhydrous-N-Acetylmuramate | cytosol | - | WP_042047838.1 | -
N-Acetyl-D-glucosamine(anhydrous)N-Acetylmuramyl-tetrapeptide amidase (periplasm) | N-Acetyl-D-glucosamine(anhydrous)N-Acetylmuramyl-tetrapeptide + H2O => L-alanine-D-glutamate-meso-2,6-diaminoheptanedioate-D-alanine + N-Acetyl-D-glucosamine(anhydrous)N-Acetylmuramic acid | periplasm | - | WP_042044977.1 | -
Tetrapeptide (LalaDgluMdapDala) transport via ABC system (periplasm) | ATP [cytosol] + H2O [cytosol] + L-alanine-D-glutamate-meso-2,6-diaminoheptanedioate-D-alanine [periplasm] => L-alanine-D-glutamate-meso-2,6-diaminoheptanedioate-D-alanine [cytosol] + ADP [cytosol] + H+ [cytosol] + Phosphate [cytosol] | several | - | WP_042046084.1 and WP_042046085.1 and WP_042046087.1 and WP_042046088.1 and WP_042046090.1 | -
UDP-N-acetylmuramate:L-alanyl-gamma-D-glutamyl-meso-diaminopimelate-D-alanine ligase | L-alanine-D-glutamate-meso-2,6-diaminoheptanedioate-D-alanine + ATP + UDP-N-acetylmuramate => ADP + H+ + Phosphate + UDP-N-acetylmuramoyl-L-alanyl-D-gamma-glutamyl-meso-2,6-diaminopimelate-D-alanine | cytosol | - | WP_042048258.1 | -
UDP-N-acetylmuramoyl-L-alanyl-D-gamma-glutamyl-meso-2,6-diaminopimelate-D-alanine L,D-carboxypeptidase | H2O + UDP-N-acetylmuramoyl-L-alanyl-D-gamma-glutamyl-meso-2,6-diaminopimelate-D-alanine => D-Alanine + UDP-N-acetylmuramoyl-L-alanyl-D-gamma-glutamyl-meso-2,6-diaminopimelate | cytosol | - | - | -
GlcNAc-anhMurNAc tetrapeptide transport in via proton symport (periplasm) | N-Acetyl-D-glucosamine(anhydrous)N-Acetylmuramyl-tetrapeptide [periplasm] + H+ [periplasm] => N-Acetyl-D-glucosamine(anhydrous)N-Acetylmuramyl-tetrapeptide [cytosol] + H+ [cytosol] | several | - | WP_042045137.1 | -
N-Acetyl-D-glucosamine(anhydrous)N-Acetylmuramyl-tetrapeptide amidase | N-Acetyl-D-glucosamine(anhydrous)N-Acetylmuramyl-tetrapeptide + H2O => L-alanine-D-glutamate-meso-2,6-diaminoheptanedioate-D-alanine + N-Acetyl-D-glucosamine(anhydrous)N-Acetylmuramic acid | cytosol | - | WP_042047838.1 | -
Murein D,D-endopeptidase (murein5px4p) (periplasm) | H2O + Two disacharide linked murein units, pentapeptide crosslinked tetrapeptide (A2pm->D-ala) (middle of chain) => Two linked disacharide pentapeptide and tetrapeptide murein units (uncrosslinked, middle of chain) | periplasm | - | WP_042046146.1 or WP_042047358.1 or WP_042047524.1 | -
Murein D,D-endopeptidase (murein4px4px4p) (periplasm) | H2O + Three disacharide linked murein units (tetrapeptide crosslinked tetrapeptide (A2pm->D-ala) & tetrapeptide corsslinked tetrapeptide (A2pm->D-ala)) (middle of chain) => Three disacharide linked murein units (tetrapeptide crosslinked tetrapeptide (A2pm->D-ala), one uncrosslinked tetrapaptide) (middle of chain) | periplasm | - | WP_042046146.1 or WP_042047358.1 or WP_042047524.1 | -
Murein lytic transglycosylase (murein4px4p4p) (periplasm) | Three disacharide linked murein units (tetrapeptide crosslinked tetrapeptide (A2pm->D-ala), one uncrosslinked tetrapaptide) (middle of chain) => N-Acetyl-D-glucosamine(anhydrous)N-Acetylmuramyl-tetrapeptide + Two disacharide linked murein units, tetrapeptide corsslinked tetrapeptide (A2pm->D-ala) (middle of chain) | periplasm | - | WP_042044715.1 or WP_042044732.1 or WP_042044843.1 or WP_042045559.1 or WP_042047014.1 or WP_042047377.1 or WP_084214750.1 | -
Murein D,D-endopeptidase (murein4px4p) (periplasm) | H2O + Two disacharide linked murein units, tetrapeptide corsslinked tetrapeptide (A2pm->D-ala) (middle of chain) => Two linked disacharide tetrapeptide murein units (uncrosslinked, middle of chain) | periplasm | - | WP_042046146.1 or WP_042047358.1 or WP_042047524.1 | -
Murein lytic transglycosylase (murein4p4p) (periplasm) | Two linked disacharide tetrapeptide murein units (uncrosslinked, middle of chain) => 2 N-Acetyl-D-glucosamine(anhydrous)N-Acetylmuramyl-tetrapeptide | periplasm | - | WP_042044715.1 or WP_042044732.1 or WP_042044843.1 or WP_042045559.1 or WP_042047014.1 or WP_042047377.1 or WP_084214750.1 | -
Murein L,D-endopeptidase (murein5px3p) (periplasm) | H2O + Two disacharide linked murein units, pentapeptide corsslinked tripeptide (A2pm->A2pm) (middle of chain) => Two linked disacharide pentapeptide and tripeptide murein units (uncrosslinked, middle of chain) | periplasm | - | WP_042045022.1 or WP_042045267.1 or WP_042045472.1 or WP_042047083.1 or WP_042047809.1 or WP_052449425.1 | -
Murein lytic transglycosylase (murein3p3p) (periplasm) | Two linked disacharide tripeptide murein units (uncrosslinked, middle of chain) => 2 N-Acetyl-D-glucosamine(anhydrous)N-Acetylmuramyl-tripeptide | periplasm | - | WP_042044715.1 or WP_042044732.1 or WP_042044843.1 or WP_042045559.1 or WP_042047014.1 or WP_042047377.1 or WP_084214750.1 | -

Genes: WP_042046084.1, WP_042046085.1, WP_042046087.1, WP_042046088.1, WP_042046446.1, WP_042046090.1, WP_042048079.1, WP_042047838.1, WP_042044977.1, WP_042045137.1, WP_042046615.1, WP_042046898.1, WP_042046146.1, WP_042047358.1, WP_042047524.1, WP_042045022.1, WP_042045267.1, WP_042045472.1, WP_042047083.1, WP_042047809.1, WP_052449425.1, WP_042044715.1, WP_042044732.1, WP_042044843.1, WP_042045559.1, WP_042047014.1, WP_042047377.1, WP_084214750.1, WP_042048258.1